One subsystem of EMBL GEMs Algoriphagus antarcticus DSM 15986, a genome-scale metabolic model of Algoriphagus antarcticus DSM 15986: 87 reactions and 45 genes.
The model file names no subsystems; reactions are grouped by the subsystem or pathway that their identifiers have in BiGG, VMH, KEGG or MetaCyc, so a group may be only a fragment of its pathway.

reaction | equation | compartment | EC | gene rule | PMID
Adenylate kinase | AMP + ATP <=> 2 ADP | cytosol | 2.7.4.3 | WP_086541445.1 | -
Adentylate kinase (GTP) | AMP + GTP <=> ADP + GDP | cytosol | 2.7.4.4 | WP_086541445.1 or WP_086542469.1 | -
ADPribose diphosphatase | ADPribose + H2O => AMP + 2 H+ + Alpha-D-Ribose 5-phosphate | cytosol | 3.6.1.13 | WP_086539896.1 or WP_086541089.1 or WP_086542788.1 | -
Ap4A synthetase | 2 ATP + H+ => P1,P4-Bis(5'-adenosyl) tetraphosphate + Diphosphate | cytosol | 2.7.7 | WP_086544140.1 | -
Ap4A hydrolase | P1,P4-Bis(5'-adenosyl) tetraphosphate + H2O => 2 ADP + 2 H+ | cytosol | 3.6.1.41 | WP_086540184.1 | -
ATP amine hydrolysis (spontaneous) | ATP + H+ + H2O => ITP + Ammonium | cytosol | 3.5.4.18 | none (spontaneous) | -
Adentylate kinase (ITP) | AMP + ITP <=> ADP + IDP | cytosol | - | WP_086541445.1 | -
Nucleoside-triphosphatase (ITP) | H2O + ITP => H+ + IDP + Phosphate | cytosol | 3.6.1.5 | WP_086540223.1 or WP_086542422.1 | -
Nucleoside triphosphate pyrophosphorylase (itp) | H2O + ITP => H+ + IMP + Diphosphate | cytosol | 3.6.1.8 | WP_086539442.1 or WP_086543138.1 | -
Cytidylate kinase (CMP) | ATP + CMP <=> ADP + CDP | cytosol | 2.7.4.25 | WP_086541458.1 | -
Nucleoside-diphosphate kinase (ATP:CDP) | ATP + CDP <=> ADP + CTP | cytosol | 2.7.4.6 | WP_086539366.1 | -
Nucleoside-triphosphatase (CTP) | CTP + H2O => CDP + H+ + Phosphate | cytosol | 3.6.1.5 | WP_086542422.1 | -
Pyruvate kinase(4) | CDP + H+ + Phosphoenolpyruvate => CTP + Pyruvate | cytosol | 2.7.1.40 | WP_086543279.1 | -
Nucleoside triphosphate pyrophosphorylase (ctp) | CTP + H2O => CMP + H+ + Diphosphate | cytosol | 3.6.1.8 | WP_086539442.1 | -
Ribonucleoside triphosphate reductase  CTP | CTP + Reduced thioredoxin => DCTP + H2O + Oxidized thioredoxin | cytosol | 1.17.4.2 | WP_086539381.1 | -
Nucleoside-diphosphate kinase (ATP:dCDP) | ATP + DCDP <=> ADP + DCTP | cytosol | 2.7.4.6 | WP_086539366.1 | -
Nucleoside triphosphate pyrophosphorylase (dctp) | DCTP + H2O => DCMP + H+ + Diphosphate | cytosol | 3.6.1.65 | WP_086539442.1 | -
Cytidylate kinase (dCMP) | ATP + DCMP <=> ADP + DCDP | cytosol | 2.7.4.25 | WP_086541458.1 | -
Ribonucleoside-diphosphate reductase (CDP) | CDP + Reduced thioredoxin => DCDP + H2O + Oxidized thioredoxin | cytosol | 1.17.4.1 | WP_086539487.1 or WP_086541470.1 | -
Deoxycytidine deaminase | Deoxycytidine + H+ + H2O => Deoxyuridine + Ammonium | cytosol | 3.5.4.5 | WP_086539321.1 | -
Deoxyuridine kinase (ATP:Deoxyuridine) | ATP + Deoxyuridine => ADP + DUMP + H+ | cytosol | 2.7.1.21 | WP_086540080.1 | -
5'-nucleotidase (dUMP) | DUMP + H2O => Deoxyuridine + Phosphate | cytosol | 3.1.3.89 | WP_086541314.1 | -
Deoxyuridine phosphorylase | Deoxyuridine + Phosphate <=> 2-Deoxy-D-ribose 1-phosphate + Uracil | cytosol | 2.4.2.4 | WP_086543713.1 | -
Purine-nucleoside phosphorylase (Deoxyadenosine) | Deoxyadenosine + Phosphate <=> 2-Deoxy-D-ribose 1-phosphate + Adenine | cytosol | 2.4.2.1 | WP_086543713.1 | -
Purine-nucleoside phosphorylase (Deoxyguanosine) | Deoxyguanosine + Phosphate <=> 2-Deoxy-D-ribose 1-phosphate + Guanine | cytosol | 2.4.2.4 | WP_086543713.1 | -
Purine-nucleoside phosphorylase (Deoxyinosine) | Deoxyinosine + Phosphate <=> 2-Deoxy-D-ribose 1-phosphate + Hypoxanthine | cytosol | 2.4.2.4 | WP_086543713.1 | -
Hypoxanthine dehydrogenase | H2O + Hypoxanthine + NAD+ => H+ + NADH + Xanthine | cytosol | 1.17.1.4 | WP_086540753.1 | -
Purine-nucleoside phosphorylase (Xanthosine) | Phosphate + Xanthosine <=> Alpha-D-Ribose 1-phosphate + Xanthine | cytosol | 2.4.2.1 | WP_086543713.1 | -
Purine-nucleoside phosphorylase (Adenosine) | Adenosine + Phosphate <=> Adenine + Alpha-D-Ribose 1-phosphate | cytosol | 2.4.2.1 | WP_086543713.1 | -
Adenine deaminase | Adenine + H+ + H2O => Hypoxanthine + Ammonium | cytosol | 3.5.4.2 | WP_086540797.1 or WP_086541457.1 | -
Hypoxanthine phosphoribosyltransferase (Hypoxanthine) | Hypoxanthine + 5-Phospho-alpha-D-ribose 1-diphosphate => IMP + Diphosphate | cytosol | 2.4.2.8 | WP_086541444.1 | -
Purine-nucleoside phosphorylase (Inosine) | Inosine + Phosphate <=> Hypoxanthine + Alpha-D-Ribose 1-phosphate | cytosol | 2.4.2.15 | WP_086543713.1 | -
Purine-nucleoside phosphorylase (Guanosine) | Guanosine + Phosphate <=> Guanine + Alpha-D-Ribose 1-phosphate | cytosol | 2.4.2.15 | WP_086543713.1 | -
Guanine phosphoribosyltransferase | Guanine + 5-Phospho-alpha-D-ribose 1-diphosphate => GMP + Diphosphate | cytosol | 2.4.2.8 | WP_086541444.1 | -
Guanylate kinase (GMP:ATP) | ATP + GMP <=> ADP + GDP | cytosol | 2.7.4.8 | WP_086542469.1 | -
Pyrimidine-nucleoside phosphorylase (uracil) | Phosphate + Uridine <=> Alpha-D-Ribose 1-phosphate + Uracil | cytosol | 2.4.2.3 | WP_086539476.1 | -
Dihydrouracil dehydrogenase (NAD) | 5,6-dihydrouracil + NAD+ <=> H+ + NADH + Uracil | cytosol | 1.3.1.1 | - | -
Uracil phosphoribosyltransferase | 5-Phospho-alpha-D-ribose 1-diphosphate + Uracil => Diphosphate + UMP | cytosol | 2.4.2.9 | WP_086541043.1 or WP_086542379.1 or WP_086542423.1 | -
5'-nucleotidase (UMP) | H2O + UMP => Phosphate + Uridine | cytosol | 3.1.3.5 | WP_086541314.1 | -
Uridine kinase  ATPUridine | ATP + Uridine => ADP + H+ + UMP | cytosol | 2.7.1.48 | WP_086543137.1 | -
UMP kinase | ATP + UMP <=> ADP + UDP | cytosol | 2.7.4.4 | WP_086541458.1 or WP_086543370.1 | -
Uridine kinase (GTP:Uridine) | GTP + Uridine => GDP + H+ + UMP | cytosol | 2.7.1.48 | WP_086543137.1 | -
Xanthine dehydrogenase | H2O + NAD+ + Xanthine => H+ + NADH + Urate | cytosol | 1.17.1.4 | WP_086540753.1 | -
Thymidylate synthase | DUMP + 5,10-Methylenetetrahydrofolate => 7,8-Dihydrofolate + DTMP | cytosol | 2.1.1.45 | WP_086540640.1 | -
DTMP kinase | ATP + DTMP <=> ADP + DTDP | cytosol | 2.7.4.9 | - | -
Nucleoside-diphosphate kinase (ATP:dTDP) | ATP + DTDP <=> ADP + DTTP | cytosol | 2.7.4.6 | WP_086539366.1 | -
Nucleoside triphosphate pyrophosphorylase (dttp) | DTTP + H2O => DTMP + H+ + Diphosphate | cytosol | 3.6.1.19 | WP_086539442.1 | -
5'-nucleotidase (dTMP) | DTMP + H2O => Phosphate + Thymidine | cytosol | 3.1.3.89 | WP_086541314.1 | -
Thymidine kinase (ATP:thymidine) | ATP + Thymidine => ADP + DTMP + H+ | cytosol | 2.7.1.21 | WP_086540080.1 | -
Uridylate kinase (dUMP) | ATP + DUMP <=> ADP + DUDP | cytosol | 2.7.4.9 | WP_086541458.1 | -
Nucleoside-diphosphate kinase (ATP:dUDP) | ATP + DUDP <=> ADP + DUTP | cytosol | 2.7.4.6 | WP_086539366.1 | -
DUTP diphosphatase | DUTP + H2O => DUMP + H+ + Diphosphate | cytosol | 3.6.1.23 | WP_086539442.1 | -
Diguanylate cyclase | 2 GTP => 2 Diphosphate + Cyclic diguanosine monophosphate | cytosol | - | WP_086539492.1 or WP_086540552.1 or WP_086540717.1 or WP_086541985.1 or WP_086543859.1 or WP_086544087.1 | -
GTP amine hydrolysis (spontaneous) | GTP + H+ + H2O => Ammonium + XTP | cytosol | - | none (spontaneous) | -
Nucleoside triphosphate pyrophosphorylase (xtp) | H2O + XTP => H+ + Diphosphate + Xanthosine 5'-phosphate | cytosol | 3.6.1.66 | WP_086543138.1 | -
Linear diguanylate phosphodiesterase | H2O + 5-Phosphoguanylyl(3->5)guanosine => 2 GMP + H+ | cytosol | - | - | -
Nucleoside-diphosphate kinase (ATP:GDP) | ATP + GDP <=> ADP + GTP | cytosol | 2.7.4.6 | WP_086539366.1 | -
Nucleoside-diphosphate kinase (ATP:UDP) | ATP + UDP <=> ADP + UTP | cytosol | 2.7.4.6 | WP_086539366.1 | -
Nucleoside triphosphate pyrophosphorylase (utp) | H2O + UTP => H+ + Diphosphate + UMP | cytosol | 3.6.1.8 | WP_086539442.1 | -
Ribonucleoside triphosphate reductase  UTP | Reduced thioredoxin + UTP => DUTP + H2O + Oxidized thioredoxin | cytosol | 1.17.4.2 | WP_086539381.1 | -
Nicotinate-nucleotide adenylyltransferase | ATP + H+ + Nicotinate D-ribonucleotide <=> Deamino-NAD+ + Diphosphate | cytosol | 2.7.7.18 | WP_086542470.1 or WP_086542473.1 | -
5'-nucleotidase (CMP) | CMP + H2O => Cytidine + Phosphate | cytosol | 3.1.3.91 | WP_086539867.1 | -
Cytidine deaminase | Cytidine + H+ + H2O => Ammonium + Uridine | cytosol | 3.5.4.5 | WP_086539321.1 | -
ATP:cytidine 5'-phosphotransferase | ATP + Cytidine => ADP + CMP + H+ | cytosol | 2.7.1.48 | WP_086543137.1 | -
Cytidine kinase (GTP) | Cytidine + GTP => CMP + GDP + H+ | cytosol | 2.7.1.48 | WP_086543137.1 | -
5'-nucleotidase (AMP) | AMP + H2O => Adenosine + Phosphate | cytosol | 3.1.3.5 | WP_086539867.1 | -
Adenosine kinase | Adenosine + ATP => ADP + AMP + H+ | cytosol | 2.7.1.74 | WP_086540327.1 or WP_086541445.1 or WP_086544009.1 | -
Nucleoside-triphosphatase (GTP) | GTP + H2O => GDP + H+ + Phosphate | cytosol | 3.6.5.6 | WP_086542422.1 | -
Nucleoside triphosphate pyrophosphorylase (gtp) | GTP + H2O => GMP + H+ + Diphosphate | cytosol | 3.6.1.8 | WP_086539442.1 | -
Nucleoside triphosphate pyrophosphorylase (atp) | ATP + H2O => AMP + H+ + Diphosphate | cytosol | 3.6.1.8 | WP_086539442.1 | -
Pyruvate kinase(2) | H+ + Phosphoenolpyruvate + UDP => Pyruvate + UTP | cytosol | 2.7.1.40 | WP_086543279.1 | -
Pyruvate kinase(3) | GDP + H+ + Phosphoenolpyruvate => GTP + Pyruvate | cytosol | 2.7.1.40 | WP_086543279.1 | -
Ribonucleoside-diphosphate reductase (ADP) | ADP + Reduced thioredoxin => DADP + H2O + Oxidized thioredoxin | cytosol | 1.17.4.1 | WP_086539487.1 or WP_086541470.1 | -
Deoxyadenylate kinase | ATP + DAMP <=> ADP + DADP | cytosol | 2.7.4.3 | WP_086539581.1 or WP_086541445.1 | -
Nucleoside-diphosphate kinase (ATP:dADP) | ATP + DADP <=> ADP + DATP | cytosol | 2.7.4.6 | WP_086539366.1 | -
DATP amine hydrolysis (spontaneous) | DATP + H+ + H2O => DITP + Ammonium | cytosol | - | none (spontaneous) | -
Nucleoside triphosphate pyrophosphorylase (ditp) | DITP + H2O => DIMP + H+ + Diphosphate | cytosol | 3.6.1.66 | WP_086539442.1 or WP_086543138.1 | -
5'-nucleotidase (dIMP) | DIMP + H2O => Deoxyinosine + Phosphate | cytosol | - | - | -
Nucleoside triphosphate pyrophosphorylase (datp) | DATP + H2O => DAMP + H+ + Diphosphate | cytosol | 3.6.1.19 | WP_086539442.1 | -
Ribonucleoside-diphosphate reductase (GDP) | GDP + Reduced thioredoxin => DGDP + H2O + Oxidized thioredoxin | cytosol | 1.17.4.1 | WP_086539487.1 or WP_086541470.1 | -
Deoxyguanylate kinase (dGMP:ATP) | ATP + DGMP <=> ADP + DGDP | cytosol | 2.7.4.8 | WP_086542469.1 | -
Nucleoside-diphosphate kinase (ATP:dGDP) | ATP + DGDP <=> ADP + DGTP | cytosol | 2.7.4.6 | WP_086539366.1 | -
Nucleoside triphosphate pyrophosphorylase (dgtp) | DGTP + H2O => DGMP + H+ + Diphosphate | cytosol | 3.6.1.19 | WP_086539442.1 | -
Nucleoside triphosphate tripolyhydrolase | DGTP + H2O => Deoxyguanosine + Inorganic triphosphate | cytosol | 3.1.5.1 | WP_086543605.1 | -
Ribonucleoside-diphosphate reductase (UDP) | Reduced thioredoxin + UDP => DUDP + H2O + Oxidized thioredoxin | cytosol | 1.17.4.1 | WP_086539487.1 or WP_086541470.1 | -
Ribonucleoside triphosphate reductase  ATP | ATP + Reduced thioredoxin => DATP + H2O + Oxidized thioredoxin | cytosol | 1.17.4.2 | WP_086539381.1 | -
Ribonucleoside triphosphate reductase  GTP | GTP + Reduced thioredoxin => DGTP + H2O + Oxidized thioredoxin | cytosol | 1.17.4.2 | WP_086539381.1 | -

Subsystem: Nucleotide Salvage Pathway